Pathway: Photosynthesis - Setaria italica (foxtail millet)
KEGG pathway sita00195
Organism: Setaria italica (foxtail millet) (Eukaryotes > Plants > Monocots > Grass family)
Projected from a reference pathway through KEGG orthologs, so not all of it need apply to this organism.
Class: Metabolism > Energy metabolism

Photosynthesis in green plants and specialized bacteria is the process of utilizing light energy to synthesize organic compounds from carbon dioxide and water. It consists of the light dependent part (light reaction) and the light independent part (dark reaction, carbon fixation). The light reaction takes place in thylakoid, a membrane-bound compartment inside chloroplasts and cyanobacteria. The light energy is used by photosystems I and II to generate proton motive force and reducing power (NADPH or NADH). The proton motive force is used by ATP synthase to generate ATP, essentially in the same way as the mitochondrial respiratory chain. The supplies of ATP and NAD(P)H are then used to fix carbon dioxide.

## Reactions
Plastoquinol + Oxidized plastocyanin => Plastoquinone + Reduced plastocyanin. Plastoquinol + 2 Oxidized plastocyanin + 2 H+ <=> Plastoquinone + 2 Reduced plastocyanin + 4 H+ (R03817, EC 7.1.1.6). Catalysed by cytochrome b6-f complex iron-sulfur subunit: 101778821.
Plastoquinone + H2O => Plastoquinol + Oxygen. 2 H2O + 2 Plastoquinone + 4 hn <=> Oxygen + 2 Plastoquinol (R09503, EC 1.10.3.9). Catalysed by photosystem II P680 reaction center D1 protein: 101785134, psbA (19526747); photosystem II P680 reaction center D2 protein: psbD (19526756).
Reduced plastocyanin + Oxidized ferredoxin => Oxidized plastocyanin + Reduced ferredoxin. Reduced plastocyanin + Oxidized ferredoxin + hn <=> Oxidized plastocyanin + Reduced ferredoxin (R09542, EC 1.97.1.12). Catalysed by photosystem I P700 chlorophyll a apoprotein A1: psaA (19526781); photosystem I P700 chlorophyll a apoprotein A2: psaB (19526780); photosystem I iron-sulfur center: psaC (19526852).

## Other genes on the map
psbB (19526814): photosystem II 47 kDa protein [K02704]
psbC (19526757): photosystem II CP43 chlorophyll apoprotein [K02705]
psbE (19526803): photosystem II cytochrome b559 alpha subunit [K02707]
psbF (19526802): photosystem II cytochrome b559 beta subunit [K02708]
psbH (19526817): photosystem II phosphoprotein [K02709]
psbI (19526754): photosystem II protein I [K02710]
psbJ (19526800): photosystem II protein J [K02711]
psbK (19526753): photosystem II protein K [K02712]
psbL (19526801): photosystem II protein L [K02713]
psbM (19526766): photosystem II protein M [K02714]
101771243: oxygen-evolving enhancer protein 1, chloroplastic [K02716]
101777440: oxygen-evolving enhancer protein 2, chloroplastic [K02717]
101779739: psbP-like protein 1, chloroplastic [K02717]
101753687: photosynthetic NDH subunit of lumenal location 3, chloroplastic [K08901]
101771660: photosynthetic NDH subunit of lumenal location 2, chloroplastic [K08901]
101765892: uncharacterized protein LOC101765892 [K08901]
101755864: uncharacterized protein LOC101755864 [K08901]
101766967: photosystem II 10 kDa polypeptide, chloroplastic [K03541]
101785722: photosystem II 10 kDa polypeptide, chloroplastic [K03541]
101764210: photosystem II 22 kDa protein, chloroplastic [K03542]
psbT (19526815): photosystem II protein T [K02718]
101774285: photosystem II reaction center W protein, chloroplastic [K02721]
101778150: photosystem II reaction center W protein, chloroplastic [K02721]
101775036: photosystem II core complex proteins psbY, chloroplastic [K02723]
psbZ (19526759): no product string in file [K02724]
101763379: photosystem II repair protein PSB27-H1, chloroplastic [K08902]
101784482: photosystem II reaction center PSB28 protein, chloroplastic [K08903]
101769456: photosystem I reaction center subunit II, chloroplastic [K02692]
101767783: photosystem I reaction center subunit IV, chloroplastic [K02693]
101783492: photosystem I reaction center subunit III, chloroplastic [K02694]
101779542: photosystem I reaction center subunit V, chloroplastic [K08905]
101785215: photosystem I reaction center subunit VI, chloroplastic [K02695]
psaI (19526796): photosystem I subunit VIII [K02696]
psaJ (19526808): photosystem I subunit IX [K02697]
101755060: photosystem I reaction center subunit psaK, chloroplastic [K02698]
101786300: photosystem I reaction center subunit XI, chloroplastic [K02699]
101759541: photosystem I reaction center subunit N, chloroplastic [K02701]
101771677: photosystem I subunit O [K14332]
petA (19526799): cytochrome f [K02634]
petB (19526818): cytochrome b6 [K02635]
petD (19526819): cytochrome b6/f complex subunit IV [K02637]
petG (19526805): cytochrome b6/f complex subunit V [K02640]
petN (19526767): cytochrome b6/f complex subunit VIII [K03689]
101755940: plastocyanin, chloroplastic [K02638]
101756065: uncharacterized protein LOC101756065 [K02639]
101786886: ferredoxin [K02639]
101752738: ferredoxin [K02639]
101783336: ferredoxin-6, chloroplastic [K02639]
101775558: ferredoxin, root R-B1 [K02639]
101767380: ferredoxin-3, chloroplastic [K02639]
101755657: ferredoxin-3, chloroplastic [K02639]
101763320: uncharacterized protein LOC101763320 [K02639]
101785087: uncharacterized protein LOC101785087 [K02639]
101763545: ferredoxin--NADP reductase, leaf isozyme, chloroplastic [K02641; EC 1.18.1.2]
101769250: ferredoxin--NADP reductase, leaf isozyme, chloroplastic [K02641; EC 1.18.1.2]
101754258: ferredoxin--NADP reductase, embryo isozyme, chloroplastic [K02641; EC 1.18.1.2]
101769183: LOW QUALITY PROTEIN: ferredoxin--NADP reductase, root isozyme, chloroplastic-like [K02641; EC 1.18.1.2]
101766993: cytochrome c6, chloroplastic [K08906]
atpE (19526793): ATP synthase CF1 epsilon subunit [K02114]
atpB (19526794): ATP synthase CF1 beta subunit [K02112; EC 7.1.2.2, 7.2.2.1]
101783977: LOW QUALITY PROTEIN: ATP synthase subunit gamma, chloroplastic [K02115]
atpA (19526776): ATP synthase CF1 alpha subunit [K02111; EC 7.1.2.2, 7.2.2.1]
101774771: ATP synthase delta chain, chloroplastic [K02113]
atpF (19526775): ATP synthase CF0 subunit I [K02109]
101770956: ATP synthase subunit b', chloroplastic [K02109]
111256048: uncharacterized protein LOC111256048 [K02109]
atpH (19526774): ATP synthase CF0 subunit III [K02110]
atpI (19526773): ATP synthase CF0 subunit IV [K02108]

## Modules complete in this genome
F-type ATPase, prokaryotes and chloroplasts (M00157)
Photosystem II (M00161)
Photosystem I (M00163)
